One subsystem of AGORA2 Papillibacter cinnamivorans DSM 12816, a genome-scale metabolic model of Papillibacter cinnamivorans DSM 12816, version 2.01: 106 reactions and 13 genes.
Reactions are grouped by the subsystem they have in other AGORA2 strains.

- 14-methyl-hexa-decanoyl-ACP + Coenzyme A <=> acyl carrier protein + fa12coa,Anteiso-C17:0 CoA Anteisoheptadecanoyl-CoA in the cytoplasm. 14-methyl-hexa-decanoyl-ACP[acyl-carrier-protein] transferase (EC 2.3.1.180), encoded by B9A13_RS06905.
- 2-methylbutanoyl-CoA(4-) + acyl carrier protein <=> 2-methylbutanoyl-ACP,2-methylbutyryl-ACP + Coenzyme A in the cytoplasm. 2-methylbutanoyl-CoA[acyl-carrier-protein] transferase (EC 2.3.1.180), encoded by B9A13_RS06905.
- 12-methyl-tetra-decanoyl-ACP + Coenzyme A <=> acyl carrier protein + fa4coa,Anteiso-C15:0 CoA Anteisopentadecanoyl-CoA in the cytoplasm. 12-methyl-tetra-decanoyl-ACP[acyl-carrier-protein] transferase (EC 2.3.1.180), encoded by B9A13_RS06905.
- acyl carrier protein + isobutyryl-CoA(4-) <=> 2-methylpropionyl-ACP,isobutyryl-ACP + Coenzyme A in the cytoplasm. 2-methylpropionyl-CoA[acyl-carrier-protein] transferase (EC 2.3.1.180), encoded by B9A13_RS06905.
- 14-methyl-pentadecanoyl-ACP + Coenzyme A <=> acyl carrier protein + fa6coa,Iso-C16:0 CoA Isohexadecanoyl-CoA in the cytoplasm. 14-methyl-pentadecanoyl-ACP[acyl-carrier-protein] transferase (EC 2.3.1.180), encoded by B9A13_RS06905.
- 15-methyl-hexa-decanoyl-ACP + Coenzyme A <=> acyl carrier protein + fa11coa, Iso-C17:0 CoA Isoheptadecanoyl-CoA in the cytoplasm. 15-methyl-hexa-decanoyl-ACP[acyl-carrier-protein] transferase (EC 2.3.1.180), encoded by B9A13_RS06905.
- 13-methyl-tetra-decanoyl-ACP + Coenzyme A <=> acyl carrier protein + fa3coa,Iso-C15:0 CoA Isopentadecanoyl-CoA in the cytoplasm. 13-methyl-tetra-decanoyl-ACP[acyl-carrier-protein] transferase (EC 2.3.1.180), encoded by B9A13_RS06905.
- 12-methyl-tridecanoyl-ACP + Coenzyme A <=> acyl carrier protein + fa1coa,Iso-C14:0 CoA Isotetradecanoyl-CoA in the cytoplasm. 12-methyl-tridecanoyl-ACP[acyl-carrier-protein] transferase (EC 2.3.1.180), encoded by B9A13_RS06905.
- acyl carrier protein + Isovaleryl-CoA <=> 3-methylbutanoyl-ACP,isovaleryl-ACP + Coenzyme A in the cytoplasm. 3-methylbutanoyl-CoA[acyl-carrier-protein] transferase (EC 2.3.1.180), encoded by B9A13_RS06905.
- Coenzyme A + Palmitoyl-ACP (n-C16:0ACP) <=> acyl carrier protein + Palmitoyl-CoA (n-C16:0CoA) in the cytoplasm. hexadecanoyl-ACP[acyl-carrier-protein] transferase (EC 2.3.1.180), encoded by B9A13_RS06905.
- Coenzyme A + Octadecanoyl-ACP (n-C18:0ACP) <=> acyl carrier protein + Stearoyl-CoA (n-C18:0CoA) in the cytoplasm. stearyl-ACP[acyl-carrier-protein] transferase (EC 2.3.1.180), encoded by B9A13_RS06905.
- Coenzyme A + Myristoyl-ACP (n-C14:0ACP) <=> acyl carrier protein + Tetradecanoyl-CoA (n-C14:0CoA) in the cytoplasm. tetradecanoyl-ACP[acyl-carrier-protein] transferase (EC 2.3.1.180), encoded by B9A13_RS06905.
- 1-tetradecanoyl-sn-glycerol 3-phosphate + Tetradecanoyl-CoA (n-C14:0CoA) => Coenzyme A + 1,2-ditetradecanoyl-sn-glycerol 3-phosphate in the cytoplasm. myristoyl-1-acylglycerol-3-phosphate O-acyltransferase (EC 2.3.1.51), encoded by B9A13_RS01710.
- CTP + proton + 1,2-ditetradecanoyl-sn-glycerol 3-phosphate => CDP-1,2-ditetradecanoylglycerol + Diphosphate in the cytoplasm. CDP-diacylglycerol synthetase (n-C14:0) (EC 2.7.7.41), encoded by B9A13_RS00855.
- CDP-1,2-ditetradecanoylglycerol + Glycerol 3-phosphate => CMP + proton + Phosphatidylglycerophosphate (ditetradecanoyl, n-C14:0) in the cytoplasm. Phosphatidylglycerol synthase (n-C14:0) (EC 2.7.8.5), encoded by B9A13_RS04005 or B9A13_RS08585.
- 1-octadecanoyl-sn-glycerol 3-phosphate + Stearoyl-CoA (n-C18:0CoA) => Coenzyme A + 1,2-dioctadecanoyl-sn-glycerol 3-phosphate in the cytoplasm. stearoyl-1-acylglycerol-3-phosphate O-acyltransferase (EC 2.3.1.51), encoded by B9A13_RS01710.
- CTP + proton + 1,2-dioctadecanoyl-sn-glycerol 3-phosphate => CDP-1,2-dioctadecanoylglycerol + Diphosphate in the cytoplasm. CDP-diacylglycerol synthetase (n-C18:0) (EC 2.7.7.41), encoded by B9A13_RS00855.
- CDP-1,2-dioctadecanoylglycerol + Glycerol 3-phosphate => CMP + proton + Phosphatidylglycerophosphate (dioctadecanoyl, n-C18:0) in the cytoplasm. Phosphatidylglycerol synthase (n-C18:0) (EC 2.7.8.5), encoded by B9A13_RS04005 or B9A13_RS08585.
- Water + Phosphatidylglycerophosphate (dioctadecanoyl, n-C18:0) => Phosphatidylglycerol (dioctadecanoyl, n-C18:0) + hydrogenphosphate in the cytoplasm. phosphatidylglycerol phosphate phosphatase (n-C18:0) (EC 3.1.3.27), no gene assigned.
- 2 Phosphatidylglycerol (dioctadecanoyl, n-C18:0) <=> cardiolipin (tetraoctadecanoyl, n-C18:0) + Glycerol in the cytoplasm. stearoyl-cardiolipin synthase (EC 2.7.8.-), encoded by B9A13_RS03160.
- 2 Phosphatidylglycerol (ditetradecanoyl, n-C14:0) <=> cardiolipin (tetratetradecanoyl, n-C14:0) + Glycerol in the cytoplasm. myristoyl-cardiolipin synthase (EC 2.7.8.-), encoded by B9A13_RS03160.
- 2 Phosphatidylglycerol (dihexadecanoyl, n-C16:0) <=> cardiolipin (tetrahexadecanoyl, n-C16:0) + Glycerol in the cytoplasm. palmitoyl-cardiolipin synthase (EC 2.7.8.-), encoded by B9A13_RS03160.
- 2 Phosphatidylglycerol (12-methyl-tetradecanoyl, anteiso-C15) <=> cardiolipin (12-methyl-tetradecanoyl, anteiso-C15) + Glycerol in the cytoplasm. anteisopentadecanoyl-cardiolipin synthase (EC 2.7.8.-), encoded by B9A13_RS03160.
- 2 Phosphatidylglycerol (14-methyl-hexadecanoyl, anteiso-C17) <=> cardiolipin (14-methyl-hexadecanoyl, anteiso-C17) + Glycerol in the cytoplasm. anteisoheptadecanoyl-cardiolipin synthase (EC 2.7.8.-), encoded by B9A13_RS03160.
- 2 Phosphatidylglycerol (12-methyltridecanoyl, iso-C14) <=> cardiolipin (12-methyl-tridecanoyl, iso-C14) + Glycerol in the cytoplasm. isotetradecanoyl-cardiolipin synthase (EC 2.7.8.-), encoded by B9A13_RS03160.
- 2 Phosphatidylglycerol (13-methyltetradecanoyl, iso-C15) <=> cardiolipin (13-methyl-tetradecanoyl, iso-C15) + Glycerol in the cytoplasm. isopentadecanoyl-cardiolipin synthase (EC 2.7.8.-), encoded by B9A13_RS03160.
- 2 Phosphatidylglycerol (14-methylpentadecanoyl, iso-C16) <=> cardiolipin (14-methyl-pentadecanoyl, iso-C16) + Glycerol in the cytoplasm. isohexadecanoyl-cardiolipin synthase (EC 2.7.8.-), encoded by B9A13_RS03160.
- 2 Phosphatidylglycerol (15-methyl-hexadecanoyl, iso-C17) <=> cardiolipin (15-methyl-hexadecanoyl, iso-C17) + Glycerol in the cytoplasm. isoheptadecanoyl-cardiolipin synthase (EC 2.7.8.-), encoded by B9A13_RS03160.
- CDP-1,2-dioctadecanoylglycerol + L-serine => CMP + proton + phosphatidylserine (dioctadecanoyl, n-C18:0) in the cytoplasm. Phosphatidylserine syntase (n-C18:0) (EC 2.7.8.8), no gene assigned.
- proton + phosphatidylserine (dioctadecanoyl, n-C18:0) => Carbon dioxide + phosphatidylethanolamine (dioctadecanoyl, n-C18:0) in the cytoplasm. Phosphatidylserine decarboxylase (n-C18:0) (EC 4.1.1.65), no gene assigned.
- 1-hexadecanoyl-sn-glycerol 3-phosphate + Palmitoyl-CoA (n-C16:0CoA) => Coenzyme A + 1,2-dihexadecanoyl-sn-glycerol 3-phosphate in the cytoplasm. palmitoyl-1-acylglycerol-3-phosphate O-acyltransferase (EC 2.3.1.51), encoded by B9A13_RS01710.
- CTP + proton + 1,2-dihexadecanoyl-sn-glycerol 3-phosphate => CDP-1,2-dihexadecanoylglycerol + Diphosphate in the cytoplasm. CDP-diacylglycerol synthetase (n-C16:0) (EC 2.7.7.41), encoded by B9A13_RS00855.
- CDP-1,2-dihexadecanoylglycerol + Glycerol 3-phosphate => CMP + proton + Phosphatidylglycerophosphate (dihexadecanoyl, n-C16:0) in the cytoplasm. Phosphatidylglycerol synthase (n-C16:0) (EC 2.7.8.5), encoded by B9A13_RS08585 or B9A13_RS04005.
- 1-isotetradecanoyl-sn-glycerol 3-phosphate (12-methyl-tridecanoyl, iso-C14) + fa1coa,Iso-C14:0 CoA Isotetradecanoyl-CoA => Coenzyme A + proton + 1,2-diisotetradecanoyl-sn-glycerol 3-phosphate (12-methyl-tridecanoyl, iso-C14) in the cytoplasm. isotetradecanoyl-1-acylglycerol-3-phosphate O-acyltransferase (EC 2.3.1.51), encoded by B9A13_RS01710.
- CTP + proton + 1,2-diisotetradecanoyl-sn-glycerol 3-phosphate (12-methyl-tridecanoyl, iso-C14) => CDP-1,2-diisotetradecanoylglycerol (12-methyl-tridecanoyl, iso-C14) + Diphosphate in the cytoplasm. isotetradecanoyl-phosphatidate cytidylyltransferase (EC 2.7.7.41), encoded by B9A13_RS00855.
- CDP-1,2-diisotetradecanoylglycerol (12-methyl-tridecanoyl, iso-C14) + Glycerol 3-phosphate => CMP + proton + Phosphatidylglycerophosphate (12-methyltridecanoyl, iso-C14) in the cytoplasm. isotetradecanoyl-CDPdiacylglycerolsn-glycerol-3-phosphate 3-phosphatidyltransferase (EC 2.7.8.5), encoded by B9A13_RS08585 or B9A13_RS04005.
- Glycerol 3-phosphate + proton + fa1coa,Iso-C14:0 CoA Isotetradecanoyl-CoA => 1-isotetradecanoyl-sn-glycerol 3-phosphate (12-methyl-tridecanoyl, iso-C14) + Coenzyme A in the cytoplasm. isotetradecanoyl-glycerol-3-phosphate O-acyltransferase (EC 2.3.1.15), encoded by B9A13_RS03320 and B9A13_RS00990.
- 1-isopentadecanoyl-sn-glycerol 3-phosphate (13-methyl-tetradecanoyl, iso-C15) + fa3coa,Iso-C15:0 CoA Isopentadecanoyl-CoA => Coenzyme A + proton + 1,2-diisopentadecanoyl-sn-glycerol 3-phosphate (13-methyl-tetradecanoyl, iso-C15) in the cytoplasm. isopentadecanoyl-1-acylglycerol-3-phosphate O-acyltransferase (EC 2.3.1.51), encoded by B9A13_RS01710.
- CTP + proton + 1,2-diisopentadecanoyl-sn-glycerol 3-phosphate (13-methyl-tetradecanoyl, iso-C15) => CDP-1,2-diisopentadecanoylglycerol (13-methyl-tetradecanoyl, iso-C15) + Diphosphate in the cytoplasm. isopentadecanoyl-phosphatidate cytidylyltransferase (EC 2.7.7.41), encoded by B9A13_RS00855.
- CDP-1,2-diisopentadecanoylglycerol (13-methyl-tetradecanoyl, iso-C15) + Glycerol 3-phosphate => CMP + proton + Phosphatidylglycerophosphate (13-methyltetradecanoyl, iso-C15) in the cytoplasm. isopentadecanoyl-CDPdiacylglycerolsn-glycerol-3-phosphate 3-phosphatidyltransferase (EC 2.7.8.5), encoded by B9A13_RS04005 or B9A13_RS08585.
- Glycerol 3-phosphate + proton + fa3coa,Iso-C15:0 CoA Isopentadecanoyl-CoA => 1-isopentadecanoyl-sn-glycerol 3-phosphate (13-methyl-tetradecanoyl, iso-C15) + Coenzyme A in the cytoplasm. isopentadecanoyl-glycerol-3-phosphate O-acyltransferase (EC 2.3.1.15), encoded by B9A13_RS00990 and B9A13_RS03320.
- 1-isoheptadecanoyl-sn-glycerol 3-phosphate (15-methyl-hexadecanoyl, iso-C17) + fa11coa, Iso-C17:0 CoA Isoheptadecanoyl-CoA => Coenzyme A + 1,2-diisoheptadecanoyl-sn-glycerol 3-phosphate (15-methyl-hexadecanoyl, iso-C17) in the cytoplasm. isoheptadecanoyl-1-acylglycerol-3-phosphate O-acyltransferase (EC 2.3.1.51), encoded by B9A13_RS01710.
- CTP + proton + 1,2-diisoheptadecanoyl-sn-glycerol 3-phosphate (15-methyl-hexadecanoyl, iso-C17) => CDP-1,2-diisoheptadecanoylglycerol (15-methyl-hexadecanoyl, iso-C17) + Diphosphate in the cytoplasm. isoheptadecanoyl-phosphatidate cytidylyltransferase (EC 2.7.7.41), encoded by B9A13_RS00855.
- CDP-1,2-diisoheptadecanoylglycerol (15-methyl-hexadecanoyl, iso-C17) + Glycerol 3-phosphate => CMP + proton + Phosphatidylglycerophosphate (15-methyl-hexadecanoyl, iso-C17) in the cytoplasm. isoheptadecanoyl-CDPdiacylglycerolsn-glycerol-3-phosphate 3-phosphatidyltransferase (EC 2.7.8.5), encoded by B9A13_RS04005 or B9A13_RS08585.
- Water + Phosphatidylglycerophosphate (15-methyl-hexadecanoyl, iso-C17) => Phosphatidylglycerol (15-methyl-hexadecanoyl, iso-C17) + hydrogenphosphate in the cytoplasm. isoheptadecanoyl-Phosphatidylglycerophosphate phosphohydrolase (EC 3.1.3.27), no gene assigned.
- CDP-1,2-diisoheptadecanoylglycerol (15-methyl-hexadecanoyl, iso-C17) + L-serine => CMP + proton + Phosphatidylserine (15-methyl-hexadecanoyl, iso-C17) in the cytoplasm. isoheptadecanoyl-CDPdiacylglycerol-serine O-phosphatidyltransferase (EC 2.7.8.8), no gene assigned.
- proton + Phosphatidylserine (15-methyl-hexadecanoyl, iso-C17) => Carbon dioxide + Phosphatidylethanolamine (15-methyl-hexadecanoyl, iso-C17) in the cytoplasm. isoheptadecanoyl-phosphatidylserine decarboxylase (EC 4.1.1.65), no gene assigned.
- Water + 1,2-diisoheptadecanoyl-sn-glycerol 3-phosphate (15-methyl-hexadecanoyl, iso-C17) => 1,2-Diisoheptadecanoyl-sn-glycerol + hydrogenphosphate in the cytoplasm. isoheptadecanoyl-phosphatidic acid phosphatase (EC 3.1.3.4), no gene assigned.
- 1,2-Diisoheptadecanoyl-sn-glycerol + ATP => ADP + proton + 1,2-diisoheptadecanoyl-sn-glycerol 3-phosphate (15-methyl-hexadecanoyl, iso-C17) in the cytoplasm. isoheptadecanoyl-Diacylglycerol kinase (EC 2.7.1.107), encoded by B9A13_RS02400.
- Glycerol 3-phosphate + fa11coa, Iso-C17:0 CoA Isoheptadecanoyl-CoA => 1-isoheptadecanoyl-sn-glycerol 3-phosphate (15-methyl-hexadecanoyl, iso-C17) + Coenzyme A in the cytoplasm. isoheptadecanoyl-glycerol-3-phosphate O-acyltransferase (EC 2.3.1.15), encoded by B9A13_RS03320 and B9A13_RS00990.
- 1-isohexadecanoyl-sn-glycerol 3-phosphate (14-methyl-pentadecanoyl, iso-C16) + fa6coa,Iso-C16:0 CoA Isohexadecanoyl-CoA => Coenzyme A + proton + 1,2-diisohexadecanoyl-sn-glycerol 3-phosphate (14-methyl-pentadecanoyl, iso-C16) in the cytoplasm. isohexadecanoyl-1-acylglycerol-3-phosphate O-acyltransferase (EC 2.3.1.51), encoded by B9A13_RS01710.
- CTP + proton + 1,2-diisohexadecanoyl-sn-glycerol 3-phosphate (14-methyl-pentadecanoyl, iso-C16) => CDP-1,2-diisohexadecanoylglycerol (14-methyl-pentadecanoyl, iso-C16) + Diphosphate in the cytoplasm. isohexadecanoyl-phosphatidate cytidylyltransferase (EC 2.7.7.41), encoded by B9A13_RS00855.
- CDP-1,2-diisohexadecanoylglycerol (14-methyl-pentadecanoyl, iso-C16) + Glycerol 3-phosphate => CMP + proton + Phosphatidylglycerophosphate (14-methylpentadecanoyl, iso-C16) in the cytoplasm. isohexadecanoyl-CDPdiacylglycerolsn-glycerol-3-phosphate 3-phosphatidyltransferase (EC 2.7.8.5), encoded by B9A13_RS08585 or B9A13_RS04005.
- Glycerol 3-phosphate + proton + fa6coa,Iso-C16:0 CoA Isohexadecanoyl-CoA => 1-isohexadecanoyl-sn-glycerol 3-phosphate (14-methyl-pentadecanoyl, iso-C16) + Coenzyme A in the cytoplasm. isohexadecanoyl-glycerol-3-phosphate O-acyltransferase (EC 2.3.1.15), encoded by B9A13_RS00990 and B9A13_RS03320.
- 1-anteisopentadecanoyl-sn-glycerol 3-phosphate (12-methyl-tetradecanoyl, anteiso-C15) + fa4coa,Anteiso-C15:0 CoA Anteisopentadecanoyl-CoA => Coenzyme A + proton + 1,2-dianteisopentadecanoyl-sn-glycerol 3-phosphate (12-methyl-tetradecanoyl, anteiso-C15) in the cytoplasm. anteisopentadecanoyl-1-acylglycerol-3-phosphate O-acyltransferase (EC 2.3.1.51), encoded by B9A13_RS01710.
- CTP + proton + 1,2-dianteisopentadecanoyl-sn-glycerol 3-phosphate (12-methyl-tetradecanoyl, anteiso-C15) => CDP-1,2-dianteisopentadecanoylglycerol (12-methyl-tetradecanoyl, anteiso-C15) + Diphosphate in the cytoplasm. anteisopentadecanoyl-phosphatidate cytidylyltransferase (EC 2.7.7.41), encoded by B9A13_RS00855.
- CDP-1,2-dianteisopentadecanoylglycerol (12-methyl-tetradecanoyl, anteiso-C15) + Glycerol 3-phosphate => CMP + proton + Phosphatidylglycerophosphate (12-methyl-tetradecanoyl, anteiso-C15) in the cytoplasm. anteisopentadecanoyl-CDPdiacylglycerolsn-glycerol-3-phosphate 3-phosphatidyltransferase (EC 2.7.8.5), encoded by B9A13_RS04005 or B9A13_RS08585.
- fa4coa,Anteiso-C15:0 CoA Anteisopentadecanoyl-CoA + Glycerol 3-phosphate + proton => 1-anteisopentadecanoyl-sn-glycerol 3-phosphate (12-methyl-tetradecanoyl, anteiso-C15) + Coenzyme A in the cytoplasm. anteisopentadecanoyl-glycerol-3-phosphate O-acyltransferase (EC 2.3.1.15), encoded by B9A13_RS00990 and B9A13_RS03320.
- 1-anteisoheptadecanoyl-sn-glycerol 3-phosphate (14-methyl-hexadecanoyl, anteiso-C17) + fa12coa,Anteiso-C17:0 CoA Anteisoheptadecanoyl-CoA => Coenzyme A + 1,2-dianteisoheptadecanoyl-sn-glycerol 3-phosphate (14-methyl-hexadecanoyl, anteiso-C17) in the cytoplasm. anteisoheptadecanoyl-1-acylglycerol-3-phosphate O-acyltransferase (EC 2.3.1.51), encoded by B9A13_RS01710.
- CTP + proton + 1,2-dianteisoheptadecanoyl-sn-glycerol 3-phosphate (14-methyl-hexadecanoyl, anteiso-C17) => CDP-1,2-dianteisoheptadecanoylglycerol (14-methyl-hexadecanoyl, anteiso-C17) + Diphosphate in the cytoplasm. anteisoheptadecanoyl-phosphatidate cytidylyltransferase (EC 2.7.7.41), encoded by B9A13_RS00855.
- CDP-1,2-dianteisoheptadecanoylglycerol (14-methyl-hexadecanoyl, anteiso-C17) + Glycerol 3-phosphate => CMP + proton + Phosphatidylglycerophosphate (14-methyl-hexadecanoyl, anteiso-C17) in the cytoplasm. anteisoheptadecanoyl-CDPdiacylglycerolsn-glycerol-3-phosphate 3-phosphatidyltransferase (EC 2.7.8.5), encoded by B9A13_RS04005 or B9A13_RS08585.
- Water + Phosphatidylglycerophosphate (14-methyl-hexadecanoyl, anteiso-C17) => Phosphatidylglycerol (14-methyl-hexadecanoyl, anteiso-C17) + hydrogenphosphate in the cytoplasm. anteisoheptadecanoyl-Phosphatidylglycerophosphate phosphohydrolase (EC 3.1.3.27), no gene assigned.
- CDP-1,2-dianteisoheptadecanoylglycerol (14-methyl-hexadecanoyl, anteiso-C17) + L-serine => CMP + proton + Phosphatidylserine (14-methyl-hexadecanoyl, anteiso-C17) in the cytoplasm. anteisoheptadecanoyl-CDPdiacylglycerol-serine O-phosphatidyltransferase (EC 2.7.8.8), no gene assigned.
- proton + Phosphatidylserine (14-methyl-hexadecanoyl, anteiso-C17) => Carbon dioxide + Phosphatidylethanolamine (14-methyl-hexadecanoyl, anteiso-C17) in the cytoplasm. anteisoheptadecanoyl-phosphatidylserine decarboxylase (EC 4.1.1.65), no gene assigned.
- Water + 1,2-dianteisoheptadecanoyl-sn-glycerol 3-phosphate (14-methyl-hexadecanoyl, anteiso-C17) => 1,2-Dianteisoheptadecanoyl-sn-glycerol + hydrogenphosphate in the cytoplasm. anteisoheptadecanoyl-phosphatidic acid phosphatase (EC 3.1.3.4), no gene assigned.
- 1,2-Dianteisoheptadecanoyl-sn-glycerol + UDPglucose <=> proton + Monoglucosyl-1,2 dianteisoheptadecanoylglycerol + UDP in the cytoplasm. anteisoheptadecanoyl-UDP-glucosyltransferase (monoglucosyl), no gene assigned.
- Monoglucosyl-1,2 dianteisoheptadecanoylglycerol + UDPglucose <=> Diglucosyl-1,2 dianteisoheptadecanoylglycerol + proton + UDP in the cytoplasm. anteisoheptadecanoyl-UDP-glucosyltransferase (diglucosyl), no gene assigned.
- 1,2-Dianteisoheptadecanoyl-sn-glycerol + ATP => ADP + proton + 1,2-dianteisoheptadecanoyl-sn-glycerol 3-phosphate (14-methyl-hexadecanoyl, anteiso-C17) in the cytoplasm. anteisoheptadecanoyl-Diacylglycerol kinase (EC 2.7.1.107), encoded by B9A13_RS02400.
- fa12coa,Anteiso-C17:0 CoA Anteisoheptadecanoyl-CoA + Glycerol 3-phosphate => 1-anteisoheptadecanoyl-sn-glycerol 3-phosphate (14-methyl-hexadecanoyl, anteiso-C17) + Coenzyme A in the cytoplasm. anteisoheptadecanoyl-glycerol-3-phosphate O-acyltransferase (EC 2.3.1.15), encoded by B9A13_RS03320 and B9A13_RS00990.
- 1,2-Diacyl-sn-glycerol (didodecanoyl, n-C12:0) + ATP => ADP + proton + 1,2-didodecanoyl-sn-glycerol 3-phosphate in the cytoplasm. diacylglycerol kinase (n-C12:0) (EC 2.7.1.107), encoded by B9A13_RS02400.
- CTP + proton + 1,2-didodecanoyl-sn-glycerol 3-phosphate => CDP-1,2-didodecanoylglycerol + Diphosphate in the cytoplasm. CDP-diacylglycerol synthetase (n-C12:0) (EC 2.7.7.41), encoded by B9A13_RS00855.
- CDP-1,2-didodecanoylglycerol + Glycerol 3-phosphate => CMP + proton + Phosphatidylglycerophosphate (didodecanoyl, n-C12:0) in the cytoplasm. Phosphatidylglycerol synthase (n-C12:0) (EC 2.7.8.5), encoded by B9A13_RS04005 or B9A13_RS08585.
- 1,2-Diacyl-sn-glycerol (ditetradecanoyl, n-C14:0) + ATP => ADP + proton + 1,2-ditetradecanoyl-sn-glycerol 3-phosphate in the cytoplasm. diacylglycerol kinase (n-C14:0) (EC 2.7.1.107), encoded by B9A13_RS02400.
- 1,2-Diacyl-sn-glycerol (ditetradec-7-enoyl, n-C14:1) + ATP => ADP + proton + 1,2-ditetradec-7-enoyl-sn-glycerol 3-phosphate in the cytoplasm. diacylglycerol kinase (n-C14:1) (EC 2.7.1.107), encoded by B9A13_RS02400.
- CTP + proton + 1,2-ditetradec-7-enoyl-sn-glycerol 3-phosphate => CDP-1,2-ditetradec-7-enoylglycerol + Diphosphate in the cytoplasm. CDP-diacylglycerol synthetase (n-C14:1) (EC 2.7.7.41), encoded by B9A13_RS00855.
- CDP-1,2-ditetradec-7-enoylglycerol + Glycerol 3-phosphate => CMP + proton + Phosphatidylglycerophosphate (ditetradec-7-enoyl, n-C14:1) in the cytoplasm. Phosphatidylglycerol synthase (n-C14:1) (EC 2.7.8.5), encoded by B9A13_RS04005 or B9A13_RS08585.
- 1,2-Diacyl-sn-glycerol (dihexadecanoyl, n-C16:0) + ATP => ADP + proton + 1,2-dihexadecanoyl-sn-glycerol 3-phosphate in the cytoplasm. diacylglycerol kinase (n-C16:0) (EC 2.7.1.107), encoded by B9A13_RS02400.
- 1,2-Diacyl-sn-glycerol (dihexadec-9-enoyl, n-C16:1) + ATP => ADP + proton + 1,2-dihexadec-9-enoyl-sn-glycerol 3-phosphate in the cytoplasm. diacylglycerol kinase (n-C16:1) (EC 2.7.1.107), encoded by B9A13_RS02400.
- CTP + proton + 1,2-dihexadec-9-enoyl-sn-glycerol 3-phosphate => CDP-1,2-dihexadec-9-enoylglycerol + Diphosphate in the cytoplasm. CDP-diacylglycerol synthetase (n-C16:1) (EC 2.7.7.41), encoded by B9A13_RS00855.
- CDP-1,2-dihexadec-9-enoylglycerol + Glycerol 3-phosphate => CMP + proton + Phosphatidylglycerophosphate (dihexadec-9-enoyl, n-C16:1) in the cytoplasm. Phosphatidylglycerol synthase (n-C16:1) (EC 2.7.8.5), encoded by B9A13_RS08585 or B9A13_RS04005.
- 1,2-Diacyl-sn-glycerol (dioctadecanoyl, n-C18:0) + ATP => ADP + proton + 1,2-dioctadecanoyl-sn-glycerol 3-phosphate in the cytoplasm. diacylglycerol kinase (n-C18:0) (EC 2.7.1.107), encoded by B9A13_RS02400.
- 1,2-Diacyl-sn-glycerol (dioctadec-11-enoyl, n-C18:1) + ATP => ADP + proton + 1,2-dioctadec-11-enoyl-sn-glycerol 3-phosphate in the cytoplasm. diacylglycerol kinase (n-C18:1) (EC 2.7.1.107), encoded by B9A13_RS02400.
- CTP + proton + 1,2-dioctadec-11-enoyl-sn-glycerol 3-phosphate => CDP-1,2-dioctadec-11-enoylglycerol + Diphosphate in the cytoplasm. CDP-diacylglycerol synthetase (n-C18:1) (EC 2.7.7.41), encoded by B9A13_RS00855.
- CDP-1,2-dioctadec-11-enoylglycerol + Glycerol 3-phosphate => CMP + proton + Phosphatidylglycerophosphate (dioctadec-11-enoyl, n-C18:1) in the cytoplasm. Phosphatidylglycerol synthase (n-C18:1) (EC 2.7.8.5), encoded by B9A13_RS04005 or B9A13_RS08585.
- Dodecanoyl-ACP (n-C12:0ACP) + Glycerol 3-phosphate => 1-acyl-sn-glycerol 3-phosphate(2-) + acyl carrier protein in the cytoplasm. glycerol-3-phosphate acyltransferase (C12:0) (EC 2.3.1.15), encoded by B9A13_RS00990 and B9A13_RS03320.
- 1-acyl-sn-glycerol 3-phosphate(2-) + Dodecanoyl-ACP (n-C12:0ACP) => acyl carrier protein + 1,2-didodecanoyl-sn-glycerol 3-phosphate in the cytoplasm. 1-tetradecanoyl-sn-glycerol 3-phosphate O-acyltransferase (n-C12:0) (EC 2.3.1.51), encoded by B9A13_RS01710.
- Glycerol 3-phosphate + Myristoyl-ACP (n-C14:0ACP) => 1-tetradecanoyl-sn-glycerol 3-phosphate + acyl carrier protein in the cytoplasm. glycerol-3-phosphate acyltransferase (C14:0) (EC 2.3.1.15), encoded by B9A13_RS03320 and B9A13_RS00990.
- 1-tetradecanoyl-sn-glycerol 3-phosphate + Myristoyl-ACP (n-C14:0ACP) => acyl carrier protein + 1,2-ditetradecanoyl-sn-glycerol 3-phosphate in the cytoplasm. 1-tetradecanoyl-sn-glycerol 3-phosphate O-acyltransferase (n-C14:0) (EC 2.3.1.51), encoded by B9A13_RS01710.
- Glycerol 3-phosphate + cis-tetradec-7-enoyl-[acyl-carrier protein] (n-C14:1) => 1-tetradec-7-enoyl-sn-glycerol 3-phosphate + acyl carrier protein in the cytoplasm. glycerol-3-phosphate acyltransferase (C14:1) (EC 2.3.1.15), encoded by B9A13_RS00990 and B9A13_RS03320.
- 1-tetradec-7-enoyl-sn-glycerol 3-phosphate + cis-tetradec-7-enoyl-[acyl-carrier protein] (n-C14:1) => acyl carrier protein + 1,2-ditetradec-7-enoyl-sn-glycerol 3-phosphate in the cytoplasm. 1-tetradec-7-enoyl-sn-glycerol 3-phosphate O-acyltransferase (n-C14:1) (EC 2.3.1.51), encoded by B9A13_RS01710.
- Glycerol 3-phosphate + Palmitoyl-ACP (n-C16:0ACP) => 1-hexadecanoyl-sn-glycerol 3-phosphate + acyl carrier protein in the cytoplasm. glycerol-3-phosphate acyltransferase (C16:0) (EC 2.3.1.15), encoded by B9A13_RS00990 and B9A13_RS03320.
- 1-hexadecanoyl-sn-glycerol 3-phosphate + Palmitoyl-ACP (n-C16:0ACP) => acyl carrier protein + 1,2-dihexadecanoyl-sn-glycerol 3-phosphate in the cytoplasm. 1-hexadecanoyl-sn-glycerol 3-phosphate O-acyltransferase (n-C16:0) (EC 2.3.1.51), encoded by B9A13_RS01710.
- Glycerol 3-phosphate + cis-hexadec-9-enoyl-[acyl-carrier protein] (n-C16:1) => 1-hexadec-9-enoyl-sn-glycerol 3-phosphate + acyl carrier protein in the cytoplasm. glycerol-3-phosphate acyltransferase (C16:1) (EC 2.3.1.15), encoded by B9A13_RS03320 and B9A13_RS00990.
- 1-hexadec-9-enoyl-sn-glycerol 3-phosphate + cis-hexadec-9-enoyl-[acyl-carrier protein] (n-C16:1) => acyl carrier protein + 1,2-dihexadec-9-enoyl-sn-glycerol 3-phosphate in the cytoplasm. 1-hexadec-7-enoyl-sn-glycerol 3-phosphate O-acyltransferase (n-C16:1) (EC 2.3.1.51), encoded by B9A13_RS01710.
- Glycerol 3-phosphate + Octadecanoyl-ACP (n-C18:0ACP) => 1-octadecanoyl-sn-glycerol 3-phosphate + acyl carrier protein in the cytoplasm. glycerol-3-phosphate acyltransferase (C18:0) (EC 2.3.1.15), encoded by B9A13_RS00990 and B9A13_RS03320.
- 1-octadecanoyl-sn-glycerol 3-phosphate + Octadecanoyl-ACP (n-C18:0ACP) => acyl carrier protein + 1,2-dioctadecanoyl-sn-glycerol 3-phosphate in the cytoplasm. 1-octadecanoyl-sn-glycerol 3-phosphate O-acyltransferase (n-C18:0) (EC 2.3.1.51), encoded by B9A13_RS01710.
- Glycerol 3-phosphate + cis-octadec-11-enoyl-[acyl-carrier protein] (n-C18:1) => 1-octadec-11-enoyl-sn-glycerol 3-phosphate + acyl carrier protein in the cytoplasm. glycerol-3-phosphate acyltransferase (C18:1) (EC 2.3.1.15), encoded by B9A13_RS03320 and B9A13_RS00990.
- 1-octadec-11-enoyl-sn-glycerol 3-phosphate + cis-octadec-11-enoyl-[acyl-carrier protein] (n-C18:1) => acyl carrier protein + 1,2-dioctadec-11-enoyl-sn-glycerol 3-phosphate in the cytoplasm. 1-octadec-7-enoyl-sn-glycerol 3-phosphate O-acyltransferase (n-C18:1) (EC 2.3.1.51), encoded by B9A13_RS01710.
- CTP + Glycerol 3-phosphate + proton => CDPglycerol + Diphosphate in the cytoplasm. glycerol-3-phosphate cytidylyltransferase (EC 2.7.7.39), no gene assigned.
- Glycerol 3-phosphate + Nicotinamide adenine dinucleotide <=> Dihydroxyacetone phosphate + proton + Nicotinamide adenine dinucleotide - reduced in the cytoplasm. Glycerol-3-Phosphate Dehydrogenase (NAD) (EC 1.1.1.94), encoded by B9A13_RS00995.
- Dihydroxyacetone phosphate + Water => glycerone + hydrogenphosphate in the cytoplasm. Alkaline Phosphatase (EC 3.1.3.1), encoded by B9A13_RS08785 or B9A13_RS01160 or B9A13_RS04195.
- Glycerol 3-phosphate + Nicotinamide adenine dinucleotide phosphate => Dihydroxyacetone phosphate + proton + Nicotinamide adenine dinucleotide phosphate - reduced in the cytoplasm. glycerol-3-phosphate dehydrogenase (NADP) (EC 1.1.1.94), encoded by B9A13_RS00995.
- 1,2-Dianteisopentadecanoyl-sn-glycerol + ATP => ADP + proton + 1,2-dianteisopentadecanoyl-sn-glycerol 3-phosphate (12-methyl-tetradecanoyl, anteiso-C15) in the cytoplasm. anteisopentadecanoyl-Diacylglycerol kinase (EC 2.7.1.107), encoded by B9A13_RS02400.
- 1,2-Diisohexadecanoyl-sn-glycerol + ATP => ADP + proton + 1,2-diisohexadecanoyl-sn-glycerol 3-phosphate (14-methyl-pentadecanoyl, iso-C16) in the cytoplasm. isohexadecanoyl-Diacylglycerol kinase (EC 2.7.1.107), encoded by B9A13_RS02400.
- 1,2-Diisopentadecanoyl-sn-glycerol + ATP => ADP + proton + 1,2-diisopentadecanoyl-sn-glycerol 3-phosphate (13-methyl-tetradecanoyl, iso-C15) in the cytoplasm. isopentadecanoyl-Diacylglycerol kinase (EC 2.7.1.107), encoded by B9A13_RS02400.
- 1,2-Diisotetradecanoyl-sn-glycerol + ATP => ADP + proton + 1,2-diisotetradecanoyl-sn-glycerol 3-phosphate (12-methyl-tridecanoyl, iso-C14) in the cytoplasm. isotetradecanoyl-Diacylglycerol kinase (EC 2.7.1.107), encoded by B9A13_RS02400.

Genes: B9A13_RS06905, B9A13_RS01710, B9A13_RS08785, B9A13_RS01160, B9A13_RS04195, B9A13_RS03160, B9A13_RS02400, B9A13_RS00855, B9A13_RS00990, B9A13_RS03320, B9A13_RS00995, B9A13_RS04005, B9A13_RS08585

Subsystem: Glycerophospholipid metabolism